Organism: Homo sapiens

Components:
SELENOF (Selenoprotein F, UniProt O60613)
HLA-DQB1 (HLA class II histocompatibility antigen, DQ beta 1 chain, UniProt P01920)
IGF1R (Insulin-like growth factor 1 receptor, UniProt P08069)
PON2 (Serum paraoxonase/arylesterase 2, UniProt Q15165)
ST8SIA4 (CMP-N-acetylneuraminate-poly-alpha-2,8-sialyltransferase, UniProt Q92187)

hu.MAP: huMAP3_08814.1
Evidence: machine learning method evidence used in automatic assertion (ECO:0008004)

Complex: Predicted complex HLA-DQB1-IGF1R-PON2-SELENOF and others
Complex Portal accession: CPX-13835